Organism: Daucus carota
Source: MapMan bin assignment (PLAZA 5.0)

Genes assigned to this bin (2):
- DCAR_012637
- DCAR_000532

MapMan bin: Protein homeostasis > ubiquitin-proteasome system > ubiquitin-fold protein deconjugation > SUMO deconjugation > peptidase (DeSI)
Identifier: 19.2.3.2.5
Parent bin: Protein homeostasis > ubiquitin-proteasome system > ubiquitin-fold protein deconjugation > SUMO deconjugation
